Organism: Sphingobium vermicomposti. Proteins placed by automatic annotation (unreviewed entries).

Sub-pathway: CDP-diacylglycerol from sn-glycerol 3-phosphate
Step 3 of 3: phosphatidate cytidylyltransferase (EC 2.7.7.41). Genes: FHS54_001072 (A0A846MGK7)
  a 1,2-diacyl-sn-glycero-3-phosphate + CTP + H(+) = a CDP-1,2-diacyl-sn-glycerol + diphosphate [RHEA:16229]

Pathway: CDP-diacylglycerol biosynthesis (phospholipid metabolism) in Sphingobium vermicomposti.
